LPS core biosynthesis in Hyphomicrobium nitrativorans NL23

Class: Bacterial outer membrane biogenesis. Proteins placed by automatic annotation (unreviewed entries).

Member: lipid IVA 3-deoxy-D-manno-octulosonic acid transferase (EC 2.4.99.12). Genes: W911_10755 (V5SE44)
  lipid IVA (E. coli) + CMP-3-deoxy-beta-D-manno-octulosonate = alpha-Kdo-(2->6)-lipid IVA (E. coli) + CMP + H(+) [RHEA:28066]
